MapMan bin: Nucleotide metabolism > pyrimidines > de novo biosynthesis > carbamoyl phosphate synthetase heterodimer > large subunit CarB
Species: Lotus japonicus
Database: MapMan bin assignment (MapMan store resource 543)
Identifier: 6.2.1.1.1
Parent bin: Nucleotide metabolism > pyrimidines > de novo biosynthesis > carbamoyl phosphate synthetase heterodimer

Genes assigned to this bin (1):
- lotjagi3g1v0161000
